L-methionine biosynthesis via salvage pathway in Clostridioides difficile 630

Class: Amino-acid biosynthesis. Proteins placed by automatic annotation (unreviewed entries).

Other members. Genes: mtnN (CD630_26110, Q182U5)
